Pathway: Nicotinate and nicotinamide metabolism - Akanthomyces muscarius
KEGG pathway amus00760
Organism: Akanthomyces muscarius (Eukaryotes > Fungi > Ascomycetes > Sordariomycetes)
The steps and any description are KEGG's general ones. This genome's genes are matched to them by orthology.
Class: Metabolism > Metabolism of cofactors and vitamins

NAD biosynthesis, aspartate => quinolinate => NAD (module M00115, partly present)
(1) L-Aspartate => Iminoaspartate. Reaction R00481 or R07410 or R07407. No gene is listed for this step.
(2) Iminoaspartate => Quinolinate. Reaction R04292. No gene is listed for this step.
(3) Quinolinate => Nicotinate D-ribonucleotide. Nicotinate D-ribonucleotide + Diphosphate + CO2 <=> Quinolinate + 5-Phospho-alpha-D-ribose 1-diphosphate (R03348, EC 2.4.2.19). Catalysed by nicotinate-nucleotide pyrophosphorylase (carboxylating): LMH87_011230.
(4) Nicotinate D-ribonucleotide <=> Deamino-NAD+. ATP + Nicotinate D-ribonucleotide <=> Diphosphate + Deamino-NAD+ (R03005, EC 2.7.7.1, 2.7.7.18). Catalysed by nicotinamide mononucleotide adenylyltransferase: LMH87_010305, LMH87_012111; nicotinamide-nucleotide adenylyltransferase: LMH87_003276.
(5) Deamino-NAD+ => NAD+. ATP + Deamino-NAD+ + L-Glutamine + H2O <=> AMP + Diphosphate + NAD+ + L-Glutamate (R00257, EC 6.3.5.1). Catalysed by NAD+ synthase (glutamine-hydrolysing): LMH87_011432.

Further reactions
* Succinate semialdehyde => Succinate. Succinate semialdehyde + NAD+ + H2O <=> Succinate + NADH + H+ (R00713, EC 1.2.1.16). Catalysed by succinate-semialdehyde dehydrogenase / glutarate-semialdehyde dehydrogenase: LMH87_002137, LMH87_006131, LMH87_010725.
* Succinate semialdehyde => Succinate. Succinate semialdehyde + NADP+ + H2O <=> Succinate + NADPH + H+ (R00714, EC 1.2.1.16, 1.2.1.79). Catalysed by succinate-semialdehyde dehydrogenase / glutarate-semialdehyde dehydrogenase: LMH87_002137, LMH87_006131, LMH87_010725.
* Nicotinate D-ribonucleotide <=> Nicotinate. Nicotinate D-ribonucleotide + Diphosphate + ADP + Orthophosphate <=> Nicotinate + 5-Phospho-alpha-D-ribose 1-diphosphate + ATP + H2O + H+ (R01724, EC 6.3.4.21). Catalysed by nicotinate phosphoribosyltransferase: LMH87_006768.
* Nicotinate D-ribonucleotide => Nicotinate D-ribonucleoside. Nicotinate D-ribonucleotide + H2O <=> Nicotinate D-ribonucleoside + Orthophosphate (R03346, EC 3.1.3.5, 3.1.3.-). Catalysed by 5'/3'-nucleotidase: LMH87_008132; IMP and pyridine-specific 5'-nucleotidase: LMH87_001876; pyrimidine and pyridine-specific 5'-nucleotidase: LMH87_006269.
* Nicotinate D-ribonucleoside => Nicotinate D-ribonucleotide. Nicotinate D-ribonucleotide + ADP <=> Nicotinate D-ribonucleoside + ATP (R03347, EC 2.7.1.173). Catalysed by nicotinamide/nicotinate riboside kinase: LMH87_003506.
* Nicotinate D-ribonucleoside => Nicotinate. Nicotinate D-ribonucleoside + H2O <=> Nicotinate + D-Ribose (R10046, EC 3.2.2.3). Catalysed by uridine nucleosidase: LMH87_005528.
* Deamino-NAD+ => Nicotinate D-ribonucleotide. Deamino-NAD+ + H2O <=> AMP + Nicotinate D-ribonucleotide (R03004, EC 3.6.1.22). Catalysed by NAD+ diphosphatase: LMH87_009704.
* Nicotinamide => Nicotinate. Nicotinamide + H2O <=> Nicotinate + Ammonia (R01268, EC 3.5.1.19). Catalysed by nicotinamidase: LMH87_007409.
* NAD+ => Nicotinamide D-ribonucleotide. NAD+ + H2O <=> AMP + Nicotinamide D-ribonucleotide (R00103, EC 3.6.1.22). Catalysed by NAD+ diphosphatase: LMH87_009704.
* Nicotinamide D-ribonucleotide <=> NAD+. ATP + Nicotinamide D-ribonucleotide <=> Diphosphate + NAD+ (R00137, EC 2.7.7.1, 2.7.7.18). Catalysed by nicotinamide mononucleotide adenylyltransferase: LMH87_010305, LMH87_012111; nicotinamide-nucleotide adenylyltransferase: LMH87_003276.
* NAD+ => NADP+. ATP + NAD+ <=> ADP + NADP+ (R00104, EC 2.7.1.23). Catalysed by NAD+ kinase: LMH87_004417, LMH87_005063.
* NAD+ => Nicotinamide. NAD+ + Histone N6-acetyl-L-lysine + H2O <=> Nicotinamide + Histone-L-lysine + O-Acetyl-ADP-ribose + H+ (R10633, EC 2.3.1.286). Catalysed by NAD-dependent protein deacetylase SIR2: LMH87_005588, LMH87_009194, LMH87_011200; NAD-dependent protein deacetylase/lipoamidase sirtuin 4: LMH87_009869; NAD-dependent protein deacetylase sirtuin 5: LMH87_009212.
* NAD+ => Nicotinamide. NAD+ + Protein N6-acetyl-L-lysine + H2O <=> Nicotinamide + Protein lysine + O-Acetyl-ADP-ribose + H+ (R10634, EC 2.3.1.286). Catalysed by NAD-dependent protein deacetylase SIR2: LMH87_005588, LMH87_009194, LMH87_011200; NAD-dependent protein deacetylase/lipoamidase sirtuin 4: LMH87_009869; NAD-dependent protein deacetylase sirtuin 5: LMH87_009212.
* NAD+ <=> NADP+. NADPH + NAD+ + H+ <=> NADP+ + NADH + H+ (R13176, EC 7.1.1.1). Catalysed by proton-translocating NAD(P)+ transhydrogenase: LMH87_010868.
* Nicotinamide D-ribonucleotide => Nicotinamide-beta-riboside. Nicotinamide D-ribonucleotide + H2O <=> Nicotinamide-beta-riboside + Orthophosphate (R02323, EC 3.1.3.5, 3.1.3.-). Catalysed by 5'/3'-nucleotidase: LMH87_008132; IMP and pyridine-specific 5'-nucleotidase: LMH87_001876; pyrimidine and pyridine-specific 5'-nucleotidase: LMH87_006269.
* Nicotinamide-beta-riboside => Nicotinamide. Nicotinamide-beta-riboside + H2O <=> Nicotinamide + D-Ribose (R01273, EC 3.2.2.3). Catalysed by uridine nucleosidase: LMH87_005528.
* Nicotinamide-beta-riboside => Nicotinamide D-ribonucleotide. ATP + Nicotinamide-beta-riboside <=> ADP + Nicotinamide D-ribonucleotide (R02324, EC 2.7.1.22). Catalysed by nicotinamide/nicotinate riboside kinase: LMH87_003506.

Compounds on the reference map, across all species
NAD+; NADP+; Pyruvate; Succinate; L-Aspartate; Glycerone phosphate; Fumarate; Nicotinamide; Propanoate; Succinate semialdehyde; Nicotinate; 4-Aminobutanoate; Nicotinamide D-ribonucleotide; Nicotine; Deamino-NAD+; 2,3-Dimethylmaleate; 6-Hydroxynicotinate; (S)-6-Hydroxynicotine; 2,5-Dihydroxypyridine; Nicotinate D-ribonucleotide; 6-Hydroxypseudooxynicotine; Maleic acid; Maleamate; Methylitaconate; 1-Methylnicotinamide; 2-Methyleneglutarate; (R)-6-Hydroxynicotine; 2,6-Dihydroxypyridine; Nicotinamide-beta-riboside; 2,3,6-Trihydroxypyridine; (2R,3S)-2,3-Dimethylmalate; Quinolinate; 6-Oxo-1,4,5,6-tetrahydronicotinate; Nicotinurate; Iminoaspartate; Nicotinate D-ribonucleoside; N1-Methyl-2-pyridone-5-carboxamide; N1-Methyl-4-pyridone-5-carboxamide; 1-Methylpyrrolinium; 2,6-Dihydroxynicotinate; 2,6-Dihydroxypseudooxynicotine; 4-Methylaminobutyrate; 2,6-Dihydroxy-N-methylmyosmine; Blue pigment; 2-Formylglutarate; (R)-Nicotine; (S)-2-(Hydroxymethyl)glutarate; N-Formylmaleamic acid; 4-Oxo-1-(3-pyridyl)-1-butanone; 3-Succinoylpyridine; 6-Hydroxy-3-succinoylpyridine; Pseudooxynicotine; 3,3'-Bipyridine-2,2',5,5',6,6'-hexol; 5-(N-Methyl-4,5-dihydro-1H-pyrrol-2-yl)pyridin-2-ol; N-Methylmyosmine

Modules complete in this genome
* NAD biosynthesis, tryptophan => quinolinate => NAD (M00912)

Related pathways
* Citrate cycle (TCA cycle); Alanine, aspartate and glutamate metabolism; Tryptophan metabolism; Pyruvate metabolism; C5-Branched dibasic acid metabolism
